DTTP biosynthesis in Sistotremastrum suecicum HHB10207 ss-3

Class: Pyrimidine metabolism. Proteins placed by automatic annotation (unreviewed entries).

Member: thymidylate synthase (EC 2.1.1.45). Genes: SISSUDRAFT_980194 (A0A166HBE0)
  dUMP + (6R)-5,10-methylene-5,6,7,8-tetrahydrofolate = 7,8-dihydrofolate + dTMP [RHEA:12104]
